MapMan bin: Cell cycle organisation > germline development > embryogenesis
Species: Selaginella moellendorffii
Database: MapMan bin assignment (PLAZA 5.0)
Identifier: 13.7.4
Parent bin: Cell cycle organisation > germline development
Child terms with annotated genes: Cell cycle organisation > germline development > embryogenesis > regulatory factor (GEX3) (1)

Cell cycle organisation > germline development > embryogenesis > regulatory factor (GEX3) (1):
- SMO116G0487
